Apoptosis - Dipodomys spectabilis (banner-tailed kangaroo rat)
KEGG pathway dsp04210
Organism: Dipodomys spectabilis (banner-tailed kangaroo rat) (Eukaryotes > Animals > Mammals > Rodents)
Projected from a reference pathway through KEGG orthologs, so not all of it need apply to this organism.
Class: Cellular Processes > Cell growth and death

Apoptosis is a genetically programmed process for the elimination of damaged or redundant cells by activation of caspases (aspartate-specific cysteine proteases). The onset of apoptosis is controlled by numerous interrelating processes. The 'extrinsic' pathway involves stimulation of members of the tumor necrosis factor (TNF) receptor subfamily, such as TNFRI, CD95/Fas or TRAILR (death receptors), located at the cell surface, by their specific ligands, such as TNF-alpha, FasL or TRAIL, respectively. The 'intrinsic' pathway is activated mainly by non-receptor stimuli, such as DNA damage, ER stress, metabolic stress, UV radiation or growth-factor deprivation. The central event in the 'intrinsic' pathway is the mitochondrial outer membrane permeabilization (MOMP), which leads to the release of cytochrome c. These two pathways converge at the level of effector caspases, such as caspase-3 and caspase-7. The third major pathway is initiated by the constituents of cytotoxic granules (e.g. Perforin and Granzyme B) that are released by CTLs (cytotoxic T-cells) and NK (natural killer) cells. Granzyme B, similarly to the caspases, cleaves its substrates after aspartic acid residues, suggesting that this protease has the ability to activate members of the caspase family directly. It is the balance between the pro-apoptotic and anti-apoptotic signals that eventually determines whether cells will undergo apoptosis, survive or proliferate. TNF family of ligands activates anti-apoptotic or cell-survival signals as well as apoptotic signals. NGF and Interleukin-3 promotes the survival, proliferation and differentiation of neurons or hematopoietic cells, respectively. Withdrawal of these growth factors leads to cell death, as described above.

Interactions and regulation (reference wiring, genes placed by orthology):
* Tnfsf10 activates 122123517 [TNFRSF10A_B].
* 122123517 [TNFRSF10A_B] activates Fadd.
* Fadd activates Casp8.
* Casp8 activates Casp6, Casp3, Casp7 and Bid.
* Casp6 inhibits Lmna/Lmnb2/Lmnb1 and Actg1/Actb.
* Casp7 inhibits Parp1/Parp2/Parp4 and Actg1/Actb.
* Casp3 inhibits Sptan1, Parp1/Parp2/Parp4, Dffa and Actg1/Actb.
* Faslg activates Fas.
* Fas activates Fadd and Daxx.
* Daxx activates Map3k5.
* Map3k5 activates Mapk10/Mapk9/Mapk8 by phosphorylation.
* Mapk10/Mapk9/Mapk8 inhibits Bcl2l1 and Bcl2 by phosphorylation.
* Mapk10/Mapk9/Mapk8 activates Bid.
* Mapk10/Mapk9/Mapk8 activates Bad, Jun and Fos by phosphorylation.
* Bad inhibits Bcl2.
* Bcl2 inhibits Bax and Bak1.
* Bcl2l1 inhibits Bax and Bak1.
* Fos induces expression of Tp53, Fas, Faslg, Bcl2l11 and Hrk.
* Jun induces expression of Tp53, Fas, Faslg, Bcl2l11 and Hrk.
* Cflar inhibits Casp8.
* The complex of Traf2 + Ern1 activates Map3k5.
* Eif2ak3 phosphorylates Eif2s1.
* Eif2s1 activates Atf4.
* Atf4 induces expression of Ddit3.
* Ddit3 indirectly inhibits Bcl2l1 and Bcl2.
* Calcium cation activates Capn1/Capn2.
* Nol3 represses expression of Casp8.
* 122113471 [GZMB]/122113474 [GZMB] inhibits Tuba8 group (Tuba8, Tuba1b, Tuba1c, Tuba4a, 122095975 [TUBA], 122095976 [TUBA], 122106173 [TUBA], 122107361 [TUBA], 122113137 [TUBA]), Mcl1, Lmna/Lmnb2/Lmnb1, Parp1/Parp2/Parp4 and Dffa.
* 122113471 [GZMB]/122113474 [GZMB] activates Casp3, Casp7, Casp8 and Bid.
* Tnf activates Tnfrsf1a.
* Tnfrsf1a activates the complex of Fadd + Tradd and the complex of Traf2 + Ripk1 + Tradd.
* The complex of Fadd + Tradd activates Casp8.
* Traf2 activates Dab2ip and Map3k14.
* Dab2ip activates Map3k5.
* Map3k14 activates Chuk/Ikbkb/Ikbkg by phosphorylation.
* Chuk/Ikbkb/Ikbkg phosphorylates Nfkbia.
* Nfkbia dissociates from Nfkb1/Rela.
* Nfkb1/Rela induces expression of Ptpn13, Cflar, Birc2 group (Birc2, Xiap, Birc5, 122097907 [BIRC5]), Gadd45b/Gadd45a/Gadd45g, Traf1/Traf2, Bcl2l1 and Bcl2a1.
* The complex of Casp2 + Pidd1 activates Bid.
* Ctsb group (Ctsb, Ctsc, Ctsd, Ctsf, Ctsh, Ctsk, Ctso, Ctss, Ctsw, Ctsz, 122112157 [CTSL], 122113644 [CTSL], 122113659 [CTSL], 122113774 [CTSL], 122113775 [CTSL], 122113776 [CTSL], 122113777 [CTSL], 122113778 [CTSL], 122113780 [CTSL], 122114887 [CTSL]) inhibits Bcl2l1, Bcl2 and Birc2 group.
* Ctsb group activates Bid.
* Birc2 group inhibits Casp9, Casp3 and Casp7.
* Casp9 inhibits Parp1/Parp2/Parp4.
* Casp9 activates Casp6, Casp3 and Casp7.
* Mcl1 inhibits Bcl2l11.
* Bcl2l11 inhibits Bcl2l1 and Bcl2.
* Bcl2l11 activates Bax.
* Diablo inhibits Birc2 group.
* Septin4 inhibits Birc2 group.
* Htra2 inhibits Birc2 group.
* Atm activates Tp53 by phosphorylation.
* Tp53 induces expression of Bak1, Bax, Pidd1, Bid, Apaf1, Fas, 122123517 [TNFRSF10A_B], Bbc3 and Pmaip1.
* Pmaip1 inhibits Bcl2 and Bcl2l1.
* Bbc3 inhibits Bcl2 and Bcl2l1.
* 122110854 [CYC] group (122110854 [CYC], 122112201 [CYC], 122115021 [CYC], 122116980 [CYC], 122117286 [CYC], 122124195 [CYC]) activates Casp9.
* 122110854 [CYC] group binds Apaf1.
* Apaf1 activates Casp9.
* Ngf activates Ntrk1.
* Ntrk1 indirectly activates Pik3cb group (Pik3cb, Pik3ca, Pik3cd, Pik3r2, Pik3r1, 122123339 [PIK3CA_B_D], 122108047 [PIK3R1_2_3]) and Hras/Kras/Nras.
* Hras/Kras/Nras activates Raf1.
* Raf1 activates Map2k1/Map2k2 by phosphorylation.
* Map2k1/Map2k2 activates Mapk1/Mapk3 by phosphorylation.
* Mapk1/Mapk3 indirectly induces expression of Bcl2.
* Pik3cb group activates Phosphatidylinositol-3,4,5-trisphosphate.
* Phosphatidylinositol-3,4,5-trisphosphate activates Pdpk1.
* Pdpk1 activates Akt2/Akt1/Akt3 by phosphorylation.
* Akt2/Akt1/Akt3 inhibits Bad by phosphorylation.
* Akt2/Akt1/Akt3 activates Chuk/Ikbkb/Ikbkg by phosphorylation.
* Il3 activates Csf2rb.
* Csf2rb activates Hras/Kras/Nras.
* Csf2rb indirectly activates Pik3cb group.

Genes:
* Hras (122095011): GTPase HRas isoform X1 [K02833]
* Pik3cb (122095294): phosphatidylinositol 4,5-bisphosphate 3-kinase catalytic subunit beta isoform [K00922; EC 2.7.1.153]
* Mapk1 (122095844): mitogen-activated protein kinase 1 [K04371; EC 2.7.11.24]
* 122095975: tubulin alpha-3 chain [K07374]
* 122095976: tubulin alpha-3 chain-like [K07374]
* Mapk3 (122096287): mitogen-activated protein kinase 3 [K04371; EC 2.7.11.24]
* Cflar (122096420): CASP8 and FADD-like apoptosis regulator isoform X1 [K04724]
* Casp8 (122096450): caspase-8 [K04398; EC 3.4.22.61]
* Birc5 (122096602): baculoviral IAP repeat-containing protein 5 [K08731]
* Ikbkg (122097005): NF-kappa-B essential modulator isoform X1 [K07210]
* Akt2 (122097416): RAC-beta serine/threonine-protein kinase [K04456; EC 2.7.11.1]
* Ptpn13 (122097796): tyrosine-protein phosphatase non-receptor type 13 isoform X1 [K02374]
* Mapk10 (122097824): mitogen-activated protein kinase 10 isoform X1 [K04440; EC 2.7.11.24]
* Ctso (122097825): cathepsin O [K01374; EC 3.4.22.42]
* 122097907: baculoviral IAP repeat-containing protein 5 [K08731]
* Pmaip1 (122098053): phorbol-12-myristate-13-acetate-induced protein 1 [K10131]
* Diablo (122098513): diablo homolog, mitochondrial isoform X1 [K10522]
* Kras (122098841): GTPase KRas isoform X1 [K07827]
* Hrk (122098998): activator of apoptosis harakiri [K02512]
* Casp9 (122099125): caspase-9 [K04399; EC 3.4.22.62]
* Lmnb2 (122099292): lamin-B2 [K07611]
* Gadd45b (122099301): growth arrest and DNA damage-inducible protein GADD45 beta [K04402]
* Map2k2 (122099331): dual specificity mitogen-activated protein kinase kinase 2 [K04369; EC 2.7.12.2]
* Actg1 (122099409): actin, cytoplasmic 2 [K05692]
* Traf2 (122099715): TNF receptor-associated factor 2 [K03173; EC 2.3.2.27]
* Fadd (122099877): FAS-associated death domain protein [K02373]
* Tp53 (122100440): cellular tumor antigen p53 [K04451]
* Pik3r2 (122100872): LOW QUALITY PROTEIN: phosphatidylinositol 3-kinase regulatory subunit beta [K02649]
* Itpr2 (122100994): inositol 1,4,5-trisphosphate receptor type 2 [K04959]
* Akt1 (122101263): RAC-alpha serine/threonine-protein kinase [K04456; EC 2.7.11.1]
* Bid (122101664): BH3-interacting domain death agonist isoform X1 [K04726]
* Tuba8 (122101672): LOW QUALITY PROTEIN: tubulin alpha-8 chain [K07374]
* Ctsd (122102049): cathepsin D [K01379; EC 3.4.23.5]
* Tnfrsf1a (122102541): tumor necrosis factor receptor superfamily member 1A [K03158]
* Pidd1 (122102575): p53-induced death domain-containing protein 1 isoform X1 [K10130]
* Map3k14 (122103419): mitogen-activated protein kinase kinase kinase 14 [K04466; EC 2.7.11.25]
* Faslg (122103807): tumor necrosis factor ligand superfamily member 6 [K04389]
* Lmnb1 (122103907): lamin-B1 [K07611]
* Gadd45a (122104319): growth arrest and DNA damage-inducible protein GADD45 alpha [K04402]
* Ctsf (122104746): cathepsin F [K01373; EC 3.4.22.41]
* Capn1 (122104935): calpain-1 catalytic subunit isoform X1 [K01367; EC 3.4.22.52]
* Bad (122105036): bcl2-associated agonist of cell death isoform X1 [K02158]
* Rela (122105094): transcription factor p65 isoform X1 [K04735]
* Ctsw (122105345): cathepsin W [K08569; EC 3.4.22.-]
* Casp2 (122105905): caspase-2 isoform X1 [K02186; EC 3.4.22.55]
* Tuba1b (122106151): tubulin alpha-1B chain [K07374]
* 122106173: tubulin alpha-1A chain [K07374]
* Tuba1c (122106264): tubulin alpha-1C chain [K07374]
* Nfkbia (122106511): NF-kappa-B inhibitor alpha [K04734]
* Dab2ip (122107048): disabled homolog 2-interacting protein [K19901]
* Traf1 (122107096): TNF receptor-associated factor 1 [K03172]
* Pik3ca (122107232): phosphatidylinositol 4,5-bisphosphate 3-kinase catalytic subunit alpha isoform [K00922; EC 2.7.1.153]
* Tnfsf10 (122107277): tumor necrosis factor ligand superfamily member 10 [K04721]
* 122107361: tubulin alpha-1B chain-like isoform X1 [K07374]
* Tuba4a (122107474): tubulin alpha-4A chain [K07374]
* Ikbkb (122107663): inhibitor of nuclear factor kappa-B kinase subunit beta isoform X1 [K07209; EC 2.7.11.10]
* Raf1 (122107826): RAF proto-oncogene serine/threonine-protein kinase isoform X1 [K04366; EC 2.7.11.1]
* 122108047: phosphoinositide-3-kinase regulatory subunit alpha/beta/delta [K02649]
* Itpr1 (122108136): inositol 1,4,5-trisphosphate receptor type 1 isoform X1 [K04958]
* Ripk1 (122108407): receptor-interacting serine/threonine-protein kinase 1 [K02861; EC 2.7.11.1]
* Endog (122108925): endonuclease G, mitochondrial [K01173]
* Sptan1 (122108926): spectrin alpha chain, non-erythrocytic 1 isoform X1 [K06114]
* Jun (122108943): transcription factor AP-1 [K04448]
* Lmna (122109350): lamin [K12641]
* Capn2 (122109365): calpain-2 catalytic subunit [K03853; EC 3.4.22.53]
* Ctss (122109432): cathepsin S isoform X1 [K01368; EC 3.4.22.27]
* Ntrk1 (122109658): high affinity nerve growth factor receptor [K03176; EC 2.7.10.1]
* Mcl1 (122109719): induced myeloid leukemia cell differentiation protein Mcl-1 isoform X1 [K02539]
* Ctsk (122109759): cathepsin K [K01371; EC 3.4.22.38]
* Xiap (122109926): E3 ubiquitin-protein ligase XIAP [K04725; EC 2.3.2.27]
* Aifm1 (122109936): apoptosis-inducing factor 1, mitochondrial [K04727; EC 1.-.-.-]
* Atm (122110260): serine-protein kinase ATM [K04728; EC 2.7.11.1]
* Birc2 (122110391): baculoviral IAP repeat-containing protein 2 [K16060]
* 122110854: cytochrome c [K08738]
* Bak1 (122111128): bcl-2 homologous antagonist/killer isoform X1 [K14021]
* Tnf (122111281): tumor necrosis factor isoform X1 [K03156]
* Daxx (122111402): death domain-associated protein 6 isoform X1 [K02308]
* Itpr3 (122111510): inositol 1,4,5-trisphosphate receptor type 3 isoform X1 [K04960]
* 122112157: LOW QUALITY PROTEIN: procathepsin L-like [K01365; EC 3.4.22.15]
* 122112201: cytochrome c [K08738]
* Parp4 (122112600): protein mono-ADP-ribosyltransferase PARP4 [K10798; EC 2.4.2.-]
* 122113137: tubulin alpha chain-like 3 [K07374]
* 122113471: granzyme B-like [K01353; EC 3.4.21.79]
* 122113474: granzyme B-like [K01353; EC 3.4.21.79]
* Actb (122113601): actin, cytoplasmic 1 [K05692]
* 122113644: procathepsin L-like [K01365; EC 3.4.22.15]
* Gadd45g (122113654): growth arrest and DNA damage-inducible protein GADD45 gamma [K04402]
* 122113659: procathepsin L-like isoform X1 [K01365; EC 3.4.22.15]
* 122113774: procathepsin L-like [K01365; EC 3.4.22.15]
* 122113775: procathepsin L-like isoform X1 [K01365; EC 3.4.22.15]
* 122113776: procathepsin L-like [K01365; EC 3.4.22.15]
* 122113777: procathepsin L-like [K01365; EC 3.4.22.15]
* 122113778: procathepsin L-like [K01365; EC 3.4.22.15]
* 122113780: procathepsin L-like [K01365; EC 3.4.22.15]
* Map2k1 (122114391): dual specificity mitogen-activated protein kinase kinase 1 isoform X1 [K04368; EC 2.7.12.2]
* Ctsc (122114582): dipeptidyl peptidase 1 isoform X1 [K01275; EC 3.4.14.1]
* 122114887: procathepsin L-like [K01365; EC 3.4.22.15]
* 122115021: cytochrome c [K08738]
* Mapk9 (122115378): mitogen-activated protein kinase 9 isoform X1 [K04440; EC 2.7.11.24]
* Il3 (122115398): interleukin-3 [K04736]
* Chuk (122115917): inhibitor of nuclear factor kappa-B kinase subunit alpha isoform X1 [K04467; EC 2.7.11.10]
* Casp7 (122115995): caspase-7 isoform X1 [K04397; EC 3.4.22.60]
* Fas (122116005): tumor necrosis factor receptor superfamily member 6 [K04390]
* Mapk8 (122116492): mitogen-activated protein kinase 8 isoform X1 [K04440; EC 2.7.11.24]
* Eif2ak3 (122116859): eukaryotic translation initiation factor 2-alpha kinase 3 [K08860; EC 2.7.11.1]
* 122116980: cytochrome c [K08738]
* 122117286: cytochrome c [K08738]
* Pik3r1 (122117343): phosphatidylinositol 3-kinase regulatory subunit alpha isoform X1 [K02649]
* Eif2s1 (122117971): eukaryotic translation initiation factor 2 subunit 1 [K03237]
* Nras (122118367): GTPase NRas [K07828]
* Ngf (122118375): beta-nerve growth factor [K02582]
* Fos (122118881): proto-oncogene c-Fos [K04379]
* Septin4 (122118920): septin-4 isoform X1 [K16943]
* Apaf1 (122119240): apoptotic protease-activating factor 1 [K02084]
* Csf2rb (122119299): cytokine receptor common subunit beta isoform X1 [K04738]
* Bcl2 (122119434): apoptosis regulator Bcl-2 isoform X1 [K02161]
* Bcl2l1 (122120267): bcl-2-like protein 1 isoform X1 [K04570]
* Bcl2l11 (122121284): bcl-2-like protein 11 isoform X1 [K16341]
* Dffa (122121487): DNA fragmentation factor subunit alpha [K02310]
* Pik3cd (122121501): phosphatidylinositol 4,5-bisphosphate 3-kinase catalytic subunit delta isoform isoform X1 [K00922; EC 2.7.1.153]
* Prf1 (122122303): perforin-1 [K07818]
* 122123339: phosphatidylinositol 4,5-bisphosphate 3-kinase catalytic subunit delta isoform-like [K00922; EC 2.7.1.153]
* Bcl2a1 (122123374): bcl-2-related protein A1 [K02162]
* Ctsh (122123430): pro-cathepsin H [K01366; EC 3.4.22.16]
* 122123517: tumor necrosis factor receptor superfamily member 10B-like [K04722]
* Atf4 (122123666): cyclic AMP-dependent transcription factor ATF-4 [K04374]
* Pdpk1 (122123899): 3-phosphoinositide-dependent protein kinase 1 isoform X1 [K06276; EC 2.7.11.1]
* Ddit3 (122124058): DNA damage-inducible transcript 3 protein [K04452]
* 122124195: cytochrome c [K08738]
* Ctsz (122124613): cathepsin Z [K08568; EC 3.4.18.1]
* Htra2 (122125215): serine protease HTRA2, mitochondrial [K08669; EC 3.4.21.108]
* Ctsb (122125257): cathepsin B isoform X1 [K01363; EC 3.4.22.1]
* Bbc3 (122125754): bcl-2-binding component 3 isoform X1 [K10132]
* Bax (122125840): apoptosis regulator BAX [K02159]
* Casp3 (122126104): caspase-3 isoform X1 [K02187; EC 3.4.22.56]
* Map3k5 (122126135): mitogen-activated protein kinase kinase kinase 5 [K04426; EC 2.7.11.25]
* Tradd (122126138): tumor necrosis factor receptor type 1-associated DEATH domain protein [K03171]
* Nol3 (122126229): nucleolar protein 3 [K28177]
* Parp2 (122126604): poly [ADP-ribose] polymerase 2 [K10798, K28005; EC 2.4.2.-, 2.4.2.30]
* Akt3 (122126696): RAC-gamma serine/threonine-protein kinase isoform X1 [K04456; EC 2.7.11.1]
* Parp1 (122126737): poly [ADP-ribose] polymerase 1 [K24070; EC 2.4.2.30]
* Casp6 (122127154): caspase-6 isoform X1 [K04396; EC 3.4.22.59]
* Nfkb1 (122127164): nuclear factor NF-kappa-B p105 subunit isoform X1 [K02580]
* Dffb (122127393): DNA fragmentation factor subunit beta isoform X1 [K02311; EC 3.-.-.-]
* Ern1 (122128373): serine/threonine-protein kinase/endoribonuclease IRE1 [K08852; EC 2.7.11.1, 3.1.26.-]

Compounds on the reference map, across all species:
Hydrogen peroxide; Calcium cation; Sphingosine; Phosphatidylinositol-3,4,5-trisphosphate

Related pathways:
* MAPK signaling pathway; Calcium signaling pathway; NF-kappa B signaling pathway; p53 signaling pathway; Protein processing in endoplasmic reticulum; PI3K-Akt signaling pathway; Natural killer cell mediated cytotoxicity; TNF signaling pathway
